Hydroxycinnamic acid serotonin amides biosynthesis

Organism: Zea mays ver5
Source: Plant Reactome R-ZMY-1119344; GO: obsolete serotonin biosynthetic process from L-tryptophan (GO:0006587)

Inferred computationally, by protein orthology, from the curated rice pathway; names of forms and residue numbers follow that pathway's proteins.

Part of: Secondary metabolism

Steps in order:

1. Aromatic-L-amino-acid decarboxylase
L-Trp -> CO2 + tryptamine
Compartment: cytosol
Enzyme or catalyst: Tryptophan decarboxylase, aromatic-L-amino-acid decarboxylase activity (EC 4.1.1.28)
Where:
  L-Trp = L-tryptophan zwitterion
  Tryptophan decarboxylase = any of Zm00001eb166090, Zm00001eb292480, Homologues of Tryptophan decarboxylase (LOC_OS01G56380.1), Zm00001eb048560, Homologues of Tryptophan decarboxylase (LOC_OS08G04540.1)
  Homologues of Tryptophan decarboxylase (LOC_OS01G56380.1) = any of Zm00001eb006440, Zm00001eb006420
  Homologues of Tryptophan decarboxylase (LOC_OS08G04540.1) = any of Zm00001eb173020, Zm00001eb416700
Next: step 2
Leads on, in another pathway, to: Strictosidine synthase (in Secologanin and strictosidine biosynthesis); tryptamine+H2O+O2->ammonia+indole acetaldehyde+H2O2 (in IAA biosynthesis I); tryptamine+O2+NADPH->N-hydroxyl-tryptamine+H2O+NADP+ (in IAA biosynthesis I)

2. tryptamine+NAD(P)H+H++O2->serotonin+NAD(P)++H2
tryptamine + NAD(P)H + H+ + O2 -> 5HT + NAD(P)+ + H2
Compartment: cytosol
Enzyme or catalyst: Zm00001eb305330, oxidoreductase activity, acting on paired donors, with incorporation or reduction of molecular oxygen, NAD(P)H as one donor, and incorporation of one atom of oxygen (EC 1.14.13)
Where:
  NAD(P)H = any of NADH, NADPH
  5HT = serotonin(1+)
  NAD(P)+ = any of NAD+, NADP+
  H2 = dihydrogen
Next: step 3, step 4, step 6, step 5

3. serotonin+caffeoyl-CoA->H++caffeoylserotonin+coenzyme A
5HT + caffeoyl-CoA -> H+ + caffeoylserotonin + CoA-SH
Compartment: cytosol
Enzyme or catalyst: Zm00001eb004140, hydroxycinnamoyltransferase activity
Where:
  CoA-SH = coenzyme A(4-)

4. feruloyl-CoA+serotonin->H++feruloylserotonin+coenzyme A
feruloyl-CoA + 5HT -> H+ + feruloylserotonin + CoA-SH
Compartment: cytosol
Where:
  feruloyl-CoA = trans-feruloyl-CoA

5. 4-coumaroyl-CoA+serotonin->H++p-coumaroylserotonin+coenzyme A
4-coumaroyl-CoA + 5HT -> H+ + p-coumaroylserotonin + CoA-SH
Compartment: cytosol

6. serotonin+(E)-cinnamoyl-CoA->H++cinnamoylserotonin+coenzyme A
5HT + (E)-cinnamoyl-CoA -> H+ + cinnamoylserotonin + CoA-SH
Compartment: cytosol

Genes (9): Zm00001eb004140, Zm00001eb006420, Zm00001eb006440, Zm00001eb048560, Zm00001eb166090, Zm00001eb173020, Zm00001eb292480, Zm00001eb305330, Zm00001eb416700